Organism: Danio rerio

Inferred computationally, by protein orthology, from the curated human pathway; names of forms and residue numbers follow that pathway's proteins.

Steps (the source gives no order; links and order are inferred where one step's product is used by another):

Step 1: JAK3 binds JAK3 inhibitors
Reaction: JAK3 inhibitors + JAK3 → JAK3:JAK3 inhibitors
Location: cytosol
Where:
  JAK3 inhibitors = any of LY3009104, ACP-196, INC424, CP-690550, ibrutinib
  LY3009104 = baricitinib [Guide to Pharmacology:7792]
  ACP-196 = acalabrutinib [Guide to Pharmacology:8912]
  INC424 = ruxolitinib [Guide to Pharmacology:5688]
  CP-690550 = tofacitinib [Guide to Pharmacology:5677]
  ibrutinib = ibrutinib [Guide to Pharmacology:6912]
  JAK3:JAK3 inhibitors = complex of JAK3 inhibitors, JAK3
PMID: 31918398, 29139090, 32032529, 24417533, 14593182, 21105711, 32278797
Leads to: step 2

Step 2: IL2RG binds JAK3
Reaction: il2rga [plasma membrane] + JAK3 [cytosol] → IL2RG:JAK3 [plasma membrane]
Inhibitors (-): JAK3:JAK3 inhibitors [cytosol]
Where:
  IL2RG:JAK3 = complex of il2rga, JAK3
PMID: 9553136, 7973658, 7973659, 9192665, 7514277, 11741532
Leads on, in another pathway, to: IL21:IL21R:JAK1 binds IL2RG:JAK3

Step 3: p-Y701-STAT1 dimerizes
Reaction: 2 phospho-stat1a(2-750) {O4'-phospho-L-tyrosine at 701} → p-Y-STAT1 dimer
Location: cytosol
Where:
  p-Y-STAT1 dimer = complex of 2 phospho-stat1a(2-750) {O4'-phospho-L-tyrosine at 701}
PMID: 9535918, 18591661
Follows, from another pathway: Phosphorylation of STAT1 on tyrosine-701 is enhanced by p-S172-IKBKE
Leads on, in another pathway, to: p-Y701-STAT1 dimer translocates from the cytosol to the nucleus

Step 4: p-Y694-STAT5A, p-STAT5B dimerizes
Reaction: 2 p-Y694-STAT5A, p-STAT5B → p-STAT5A,p-STAT5B dimer
Location: cytosol
Where:
  p-Y694-STAT5A, p-STAT5B = any of Homologues of p-Y694-STAT5A, phospho-stat5a(1-787) {phosphorylated residue}
  Homologues of p-Y694-STAT5A = any of phospho-stat6(1-794) {O4'-phospho-L-tyrosine at 694}, phospho-stat5b(1-794) {O4'-phospho-L-tyrosine at 694}, phospho-stat5a(1-794) {O4'-phospho-L-tyrosine at 694}
  p-STAT5A,p-STAT5B dimer = complex of 2 p-Y694-STAT5A, p-STAT5B
PMID: 9535918, 12915721

Members (6): il2rga, jak3, stat1a, stat5a, stat5b, stat6

These steps make up the pathway: Interleukin-9 signaling
Reactome R-DRE-8985947; GO: interleukin-9-mediated signaling pathway (GO:0038113)

Parent pathway: Interleukin-2 family signaling

PMID: 1376929, 26976761, 25297818, 7718508, 20020328